A KEGG organism pathway
Organism: Anopheles darlingi (American malaria mosquito) (Eukaryotes > Animals > Insects > Diptera)
Projected from a reference pathway through KEGG orthologs, so not all of it need apply to this organism.
Only part of this genome's gene assignments is listed here.

[Reactions]
Nicotinate D-ribonucleotide <=> Deamino-NAD+. ATP + Nicotinate D-ribonucleotide <=> Diphosphate + Deamino-NAD+ (R03005, EC 2.7.7.1, 2.7.7.18). Catalysed by nicotinamide mononucleotide adenylyltransferase: Nmnat (125950103).
Deamino-NAD+ => NAD+. ATP + Deamino-NAD+ + L-Glutamine + H2O <=> AMP + Diphosphate + NAD+ + L-Glutamate (R00257, EC 6.3.5.1). Catalysed by NAD+ synthase (glutamine-hydrolysing): Nadsyn (125952279).
Nicotinate D-ribonucleotide <=> Nicotinate. Nicotinate D-ribonucleotide + Diphosphate + ADP + Orthophosphate <=> Nicotinate + 5-Phospho-alpha-D-ribose 1-diphosphate + ATP + H2O + H+ (R01724, EC 6.3.4.21). Catalysed by nicotinate phosphoribosyltransferase: Naprt (125950411).
Nicotinate D-ribonucleoside => Nicotinate D-ribonucleotide. Nicotinate D-ribonucleotide + ADP <=> Nicotinate D-ribonucleoside + ATP (R03347, EC 2.7.1.173). Catalysed by nicotinamide/nicotinate riboside kinase: 125956882.
Nicotinamide D-ribonucleotide <=> NAD+. ATP + Nicotinamide D-ribonucleotide <=> Diphosphate + NAD+ (R00137, EC 2.7.7.1, 2.7.7.18). Catalysed by nicotinamide mononucleotide adenylyltransferase: Nmnat.
NAD+ => Nicotinamide. NAD+ + Histone N6-acetyl-L-lysine + H2O <=> Nicotinamide + Histone-L-lysine + O-Acetyl-ADP-ribose + H+ (R10633, EC 2.3.1.286). Catalysed by NAD-dependent protein deacetylase sirtuin 2: 125951138.
NAD+ => Nicotinamide. NAD+ + Protein N6-acetyl-L-lysine + H2O <=> Nicotinamide + Protein lysine + O-Acetyl-ADP-ribose + H+ (R10634, EC 2.3.1.286). Catalysed by NAD-dependent protein deacetylase sirtuin 2: 125951138.
NAD+ <=> NADP+. NADPH + NAD+ + H+ <=> NADP+ + NADH + H+ (R13176, EC 7.1.1.1). Catalysed by proton-translocating NAD(P)+ transhydrogenase: 125950678.
Nicotinamide-beta-riboside => Nicotinamide D-ribonucleotide. ATP + Nicotinamide-beta-riboside <=> ADP + Nicotinamide D-ribonucleotide (R02324, EC 2.7.1.22). Catalysed by nicotinamide/nicotinate riboside kinase: 125956882.

Name of this pathway: Nicotinate and nicotinamide metabolism - Anopheles darlingi (American malaria mosquito)
KEGG pathway adar00760
Class: Metabolism > Metabolism of cofactors and vitamins
